A KEGG organism pathway
Organism: Kluyvera intermedia (Prokaryotes > Bacteria > Enterobacteria > Kluyvera)
The steps and any description are KEGG's general ones. This genome's genes are matched to them by orthology.

Reactions:
- trans-3-Chloro-2-propene-1-ol => trans-3-Chloroallyl aldehyde. trans-3-Chloro-2-propene-1-ol + NAD+ <=> trans-3-Chloroallyl aldehyde + NADH + H+ (R05233, EC 1.1.1.1). Catalysed by S-(hydroxymethyl)glutathione dehydrogenase / alcohol dehydrogenase: frmA (NCTC12125_01228); acetaldehyde dehydrogenase / alcohol dehydrogenase: adhE_1 (NCTC12125_01110), adhE_2 (NCTC12125_01111); alcohol dehydrogenase, propanol-preferring: adhP (NCTC12125_01311); alcohol dehydrogenase: adhB_2 (NCTC12125_03969).
- cis-3-Chloro-2-propene-1-ol => cis-3-Chloroallyl aldehyde. cis-3-Chloro-2-propene-1-ol + NAD+ <=> cis-3-Chloroallyl aldehyde + NADH + H+ (R05234, EC 1.1.1.1). Catalysed by S-(hydroxymethyl)glutathione dehydrogenase / alcohol dehydrogenase: frmA; acetaldehyde dehydrogenase / alcohol dehydrogenase: adhE_1, adhE_2; alcohol dehydrogenase, propanol-preferring: adhP; alcohol dehydrogenase: adhB_2.

This pathway is Chloroalkane and chloroalkene degradation - Kluyvera intermedia.
KEGG pathway kie00625
Class: Metabolism > Xenobiotics biodegradation and metabolism
